Cardiac muscle contraction - Cyanistes caeruleus (blue tit)
KEGG pathway ccae04260
Organism: Cyanistes caeruleus (blue tit) (Eukaryotes > Animals > Birds > Passeriformes)
Projected from a reference pathway through KEGG orthologs, so not all of it need apply to this organism.
Class: Organismal Systems > Circulatory system

[Interactions and regulation (reference wiring, genes placed by orthology)]
- The complex of TRDN + ASPH + RYR2 binds CASQ2.
- Calcium cation binds TNNC1.
- TNNC1 binds TNNI3 and TNNT2.
- TNNI3 binds TNNT2.
- TNNI3 dissociates from ACTC1.
- TNNT2 binds TPM1 group (TPM1, TPM2, TPM3, TPM4, 111941056 [TPM2]).
- TPM1 group binds ACTC1.
- ACTC1 binds MYL2 group (MYL2, MYL3, MYL4, 111925389 [MYH6_7], 111922638 [MYH6_7], 111944670 [MYH6_7]).
- Calcium cation dissociates from TNNC1.
- TNNI3 binds ACTC1.
- TNNT2 binds TNNC1.
- ACTC1 dissociates from MYL2 group.

[Genes]
- CACNA1C (111928486): voltage-dependent L-type calcium channel subunit alpha-1C [K04850]
- CACNA1D (111935128): voltage-dependent L-type calcium channel subunit alpha-1D isoform X1 [K04851]
- CACNA1S (111939717): voltage-dependent L-type calcium channel subunit alpha-1S [K04857]
- CACNB2 (111924154): voltage-dependent L-type calcium channel subunit beta-2 isoform X1 [K04863]
- CACNB3 (111940551): voltage-dependent L-type calcium channel subunit beta-3 [K04864]
- CACNB4 (111932372): voltage-dependent L-type calcium channel subunit beta-4 [K04865]
- CACNA2D1 (111923300): voltage-dependent calcium channel subunit alpha-2/delta-1 [K04858]
- CACNA2D2 (111935189): voltage-dependent calcium channel subunit alpha-2/delta-2 [K04859]
- CACNA2D3 (111935121): voltage-dependent calcium channel subunit alpha-2/delta-3 [K04860]
- CACNA2D4 (111928463): voltage-dependent calcium channel subunit alpha-2/delta-4 [K04861]
- CACNG1 (111937431): voltage-dependent calcium channel gamma-1 subunit [K04866]
- CACNG2 (111931272): voltage-dependent calcium channel gamma-2 subunit [K04867]
- CACNG3 (111936301): voltage-dependent calcium channel gamma-3 subunit [K04868]
- CACNG4 (111937571): voltage-dependent calcium channel gamma-4 subunit [K04869]
- CACNG5 (111937432): voltage-dependent calcium channel gamma-5 subunit [K04870]
- CACNG7 (111944070): voltage-dependent calcium channel gamma-7 subunit [K04872]
- RYR2 (111927063): ryanodine receptor 2 [K04962]
- ASPH (111924696): aspartyl/asparaginyl beta-hydroxylase isoform X1 [K00476; EC 1.14.11.16]
- CASQ2 (111939028): calsequestrin-2 [K23445]
- TRDN (111927210): triadin isoform X1 [K23449]
- ATP2A2 (111936382): sarcoplasmic/endoplasmic reticulum calcium ATPase 2 isoform X1 [K05853; EC 7.2.2.10]
- ATP2A3 (111937672): sarcoplasmic/endoplasmic reticulum calcium ATPase 3 [K05853; EC 7.2.2.10]
- TNNC1 (111935166): troponin C, slow skeletal and cardiac muscles [K05865]
- TNNI3 (111942621): troponin I, cardiac muscle-like [K12044]
- TNNT2 (111939652): troponin T, cardiac muscle isoform X1 [K12045]
- TPM1 (111934219): tropomyosin alpha-1 chain isoform X1 [K10373]
- 111941056: tropomyosin beta chain-like [K10374]
- TPM2 (111942319): tropomyosin alpha-4 chain isoform X1 [K10374]
- TPM3 (111939456): tropomyosin alpha-3 chain isoform X1 [K09290]
- TPM4 (111940187): tropomyosin alpha-4 chain isoform X1 [K10375]
- ACTC1 (111942704): actin, alpha cardiac muscle 1 [K12314]
- 111925389: LOW QUALITY PROTEIN: myosin-7-like [K17751]
- 111922638: LOW QUALITY PROTEIN: myosin-6-like [K17751]
- 111944670: myosin-6-like [K17751]
- MYL2 (111936417): myosin regulatory light chain 2, ventricular/cardiac muscle isoform [K10351]
- MYL3 (111925574): myosin light chain 3 [K12749]
- MYL4 (111939923): myosin light chain 4 [K12750]
- UQCRFS1 (111934652): cytochrome b-c1 complex subunit Rieske, mitochondrial [K00411; EC 7.1.1.8]
- UQCRC1 (111935310): cytochrome b-c1 complex subunit 1, mitochondrial [K00414]
- UQCRC2 (111936267): cytochrome b-c1 complex subunit 2, mitochondrial [K00415]
- UQCRH (111942784): cytochrome b-c1 complex subunit 6, mitochondrial-like [K00416]
- UQCRQ (111935791): cytochrome b-c1 complex subunit 8 [K00418]
- UQCR11 (111940178): cytochrome b-c1 complex subunit 10 [K00420]
- COX4I1 (111934424): cytochrome c oxidase subunit 4 isoform 1, mitochondrial isoform X1 [K02263]
- COX5A (111933904): cytochrome c oxidase subunit 5A, mitochondrial [K02264]
- COX5B (111943487): cytochrome c oxidase subunit 5B, mitochondrial [K02265]
- COX6A1 (111945312): cytochrome c oxidase subunit 6A1, mitochondrial [K02266]
- COX6C (111924509): cytochrome c oxidase subunit 6C [K02268]
- COX7A2 (111925803): cytochrome c oxidase subunit 7A2, mitochondrial [K02270]
- COX7A2L (111926148): cytochrome c oxidase subunit 7A-related protein, mitochondrial [K02270]
- COX7B (111929219): cytochrome c oxidase subunit 7B, mitochondrial [K02271]
- COX7C (111941694): cytochrome c oxidase subunit 7C, mitochondrial [K02272]
- SLC8A3 (111930894): sodium/calcium exchanger 3 isoform X1 [K05849]
- SLC8A1 (111926558): sodium/calcium exchanger 1 isoform X1 [K05849]
- SLC9A6 (111928739): sodium/hydrogen exchanger 6 [K12041]
- SLC9A7 (111944552): sodium/hydrogen exchanger 7 [K12041]
- ATP1A1 (111938980): sodium/potassium-transporting ATPase subunit alpha-1 isoform X1 [K01539; EC 7.2.2.13]
- ATP1B3 (111933514): sodium/potassium-transporting ATPase subunit beta-3 [K01540]
- ATP1B1 (111943265): sodium/potassium-transporting ATPase subunit beta-1 [K01540]
- ATP1B4 (111928664): protein ATP1B4 isoform X1 [K01540]
- FXYD2 (111939269): sodium/potassium-transporting ATPase subunit gamma [K01538]
- SLC9A1 (111938953): sodium/hydrogen exchanger 1 [K05742]
